# Protein translocation > chloroplast > thylakoid membrane Sec1 translocation system > component SecA1

Organism: Fragaria vesca
Source: MapMan bin assignment (PLAZA 5.0)

Genes assigned to this bin (1):
- FvH4_1g26240

Identifier: 23.1.5.1
Parent bin: Protein translocation > chloroplast > thylakoid membrane Sec1 translocation system
